Ubiquinone biosynthesis in Fusarium verticillioides 7600

Class: Cofactor biosynthesis. Proteins placed by automatic annotation (unreviewed entries).

Member: 2-methoxy-6-polyprenyl-1,4-benzoquinol methylase (EC 2.1.1.201). Genes: COQ5 (FVEG_03869, W7LTL4)
  a 2-methoxy-6-(all-trans-polyprenyl)benzene-1,4-diol + S-adenosyl-L-methionine = a 5-methoxy-2-methyl-3-(all-trans-polyprenyl)benzene-1,4-diol + S-adenosyl-L-homocysteine + H(+) [RHEA:28286]
Member: 3-demethylubiquinol 3-O-methyltransferase (EC 2.1.1.64); polyprenyldihydroxybenzoate methyltransferase (EC 2.1.1.114). Genes: COQ3 (FVEG_02122, W7LII7)
  a 3-demethylubiquinol + S-adenosyl-L-methionine = a ubiquinol + S-adenosyl-L-homocysteine + H(+) [RHEA:44380]
  a 3-demethylubiquinone + S-adenosyl-L-methionine = a ubiquinone + S-adenosyl-L-homocysteine [RHEA:81215]
  a 3,4-dihydroxy-5-(all-trans-polyprenyl)benzoate + S-adenosyl-L-methionine = a 4-hydroxy-3-methoxy-5-(all-trans-polyprenyl)benzoate + S-adenosyl-L-homocysteine + H(+) [RHEA:44452]
Member: 4-hydroxybenzoate polyprenyltransferase (EC 2.5.1.39). Genes: FVEG_11393 (W7MY19)
  an all-trans-polyprenyl diphosphate + 4-hydroxybenzoate = a 4-hydroxy-3-(all-trans-polyprenyl)benzoate + diphosphate [RHEA:44504]
Member: 3-demethoxyubiquinol 3-hydroxylase (EC 1.14.99.60). Genes: COQ7 (FVEG_02636, W7LXF6)
  a 5-methoxy-2-methyl-3-(all-trans-polyprenyl)benzene-1,4-diol + AH2 + O2 = a 3-demethylubiquinol + A + H2O [RHEA:50908]
Member: 4-hydroxy-3-methoxy-5-polyprenylbenzoate decarboxylase (EC 4.1.1.130). Genes: COQ4 (FVEG_02460, W7LMG2)
  a 4-hydroxy-3-methoxy-5-(all-trans-polyprenyl)benzoate + H(+) = a 2-methoxy-6-(all-trans-polyprenyl)phenol + CO2 [RHEA:81179]
Member: 4-hydroxy-3-polyprenylbenzoate 5-hydroxylase (EC 1.14.15.45); 2-methoxy-6-polyprenylphenol 4-hydroxylase (EC 1.14.15.46). Genes: COQ6 (FVEG_00830, W7LNG0)
  a 4-hydroxy-3-(all-trans-polyprenyl)benzoate + 2 reduced [2Fe-2S]-[ferredoxin] + O2 + 2 H(+) = a 3,4-dihydroxy-5-(all-trans-polyprenyl)benzoate + 2 oxidized [2Fe-2S]-[ferredoxin] + H2O [RHEA:81195]
  a 2-methoxy-6-(all-trans-polyprenyl)phenol + 2 reduced [2Fe-2S]-[ferredoxin] + O2 + 2 H(+) = a 2-methoxy-6-(all-trans-polyprenyl)benzene-1,4-diol + 2 oxidized [2Fe-2S]-[ferredoxin] + H2O [RHEA:81183]
Other members. Genes: FVEG_05074 (W7LYI0)
